RNA biosynthesis > RNA polymerase II-dependent transcription > transcription initiation > TATA box-binding protein (TBP) regulation > NC2 regulator heterodimer
Capsicum annuum, MapMan bin assignment (PLAZA 5.0)

Identifier: 15.3.3.6.1
Parent bin: RNA biosynthesis > RNA polymerase II-dependent transcription > transcription initiation > TATA box-binding protein (TBP) regulation
Child terms with annotated genes: RNA biosynthesis > RNA polymerase II-dependent transcription > transcription initiation > TATA box-binding protein (TBP) regulation > NC2 regulator heterodimer > component alpha (2); RNA biosynthesis > RNA polymerase II-dependent transcription > transcription initiation > TATA box-binding protein (TBP) regulation > NC2 regulator heterodimer > component beta (2)

RNA biosynthesis > RNA polymerase II-dependent transcription > transcription initiation > TATA box-binding protein (TBP) regulation > NC2 regulator heterodimer > component alpha (2):
CAN.G134.33 CAN.G280.1

RNA biosynthesis > RNA polymerase II-dependent transcription > transcription initiation > TATA box-binding protein (TBP) regulation > NC2 regulator heterodimer > component beta (2):
- CAN.G587.71
- CAN.G781.4
